Valine, leucine and isoleucine degradation in unclassified Ruminococcaceae (metagenomic species pangenome msp_0565)
Subsystem of Gut microbiome atlas model msp_0565, a genome-scale metabolic model of unclassified Ruminococcaceae (metagenomic species pangenome msp_0565). It holds 4 reactions.
The model file names no subsystems; reactions are grouped by the subsystem or pathway that their identifiers have in BiGG, VMH, KEGG or MetaCyc, so a group may be only a fragment of its pathway.

1. L-Leucine:2-oxoglutarate aminotransferase, EC 2.6.1.42, 2.6.1.6, 2.6.1.67
   2-Oxoglutarate + L-Leucine <=> L-Glutamate + 4MOP  (cytosol)

2. L-Valine:2-oxoglutarate aminotransferase, EC 2.6.1.42, 2.6.1.6
   2-Oxoglutarate + L-Valine <=> L-Glutamate + 3-Methyl-2-oxobutanoate  (cytosol)

3. L-Isoleucine:2-oxoglutarate aminotransferase, EC 2.6.1.42
   2-Oxoglutarate + L-Isoleucine <=> L-Glutamate + 3MOP  (cytosol)

4. (S)-Methylmalonate semialdehyde:NAD+ oxidoreductase, EC 1.2.1.3
   H2O + NAD + 3-Oxo-2-methylpropanoate => NADH + 2 H+ + Methylmalonate  (cytosol)